Biotin biosynthesis in Lebetimonas natsushimae

Class: Cofactor biosynthesis. Proteins placed by automatic annotation (unreviewed entries).

Sub-pathway: 7,8-diaminononanoate from 8-amino-7-oxononanoate (SAM route)
Step 1 of 1: adenosylmethionine--8-amino-7-oxononanoate transaminase (EC 2.6.1.62). Genes: bioA (LNAT_P0885, A0A292YE45)
  (8S)-8-amino-7-oxononanoate + S-adenosyl-L-methionine = S-adenosyl-4-methylsulfanyl-2-oxobutanoate + (7R,8S)-7,8-diammoniononanoate [RHEA:16861]

Sub-pathway: biotin from 7,8-diaminononanoate
Step 1 of 2: dethiobiotin synthase (EC 6.3.3.3). Genes: bioD (LNAT_P0951, A0A292YF18)
  (7R,8S)-7,8-diammoniononanoate + CO2 + ATP = (4R,5S)-dethiobiotin + ADP + phosphate + 3 H(+) [RHEA:15805]
  (7R,8S)-8-amino-7-(carboxyamino)nonanoate + ATP = (4R,5S)-dethiobiotin + ADP + phosphate + H(+) [RHEA:63684]
Step 2 of 2: biotin synthase (EC 2.8.1.6). Genes: bioB (LNAT_P1637, A0A292YHG0)
  (4R,5S)-dethiobiotin + (sulfur carrier)-SH + 2 reduced [2Fe-2S]-[ferredoxin] + 2 S-adenosyl-L-methionine = (sulfur carrier)-H + biotin + 2 5'-deoxyadenosine + 2 L-methionine + 2 oxidized [2Fe-2S]-[ferredoxin] [RHEA:22060]
